Glycerophospholipid metabolism in Niallia nealsonii

Class: Membrane lipid metabolism. Proteins placed by automatic annotation (unreviewed entries).

Member: glycerol-3-phosphate dehydrogenase [NAD(P)(+)] (EC 1.1.1.94); glycerol-3-phosphate dehydrogenase (NAD(+)) (EC 1.1.1.8). Genes: gpsA (CWS01_08665, A0A2N0Z3Q4)
  sn-glycerol 3-phosphate + NAD(+) = dihydroxyacetone phosphate + NADH + H(+) [RHEA:11092]
  sn-glycerol 3-phosphate + NADP(+) = dihydroxyacetone phosphate + NADPH + H(+) [RHEA:11096]
Member: heptaprenylglyceryl phosphate synthase (EC 2.5.1.n9). Genes: pcrB (CWS01_03330, A0A2N0Z6M5)
  sn-glycerol 1-phosphate + all-trans-heptaprenyl diphosphate = 3-heptaprenyl-sn-glycero-1-phosphate + diphosphate [RHEA:33495]
